Serine biosynthesis in Pseudobacter ginsenosidimutans Gsoil 221

Genome GCF_007970185.1 (Bacteroidota); 4 of 4 orthologous groups present.

- SerA, Phosphoglycerate dehydrogenase (COG0111; EC 1.1.1.95): FSB84_RS07375 (WP_130542168.1, 336 aa), FSB84_RS09765 (WP_130541742.1, 307 aa), FSB84_RS22045 (WP_130540027.1, 412 aa)
  (2R)-3-phosphoglycerate + NAD(+) = 3-phosphooxypyruvate + NADH + H(+)
- SerC, Phosphoserine aminotransferase (COG1932; EC 2.6.1.52): FSB84_RS08725 (WP_130541926.1, 358 aa)
  (1) O-phospho-L-serine + 2-oxoglutarate = 3-phosphooxypyruvate + L-glutamate. (2) 4-(phosphooxy)-L-threonine + 2-oxoglutarate = (R)-3-hydroxy-2-oxo-4-phosphooxybutanoate + L-glutamate
- SerB, Phosphoserine phosphatase (COG0560; EC 3.1.3.3): FSB84_RS01915 (WP_130543256.1, 459 aa), FSB84_RS11850 (WP_158643867.1, 197 aa)
  (1) O-phospho-L-serine + H2O = L-serine + phosphate. (2) O-phospho-D-serine + H2O = D-serine + phosphate
- GlyA, Glycine/serine hydroxymethyltransferase (COG0112; EC 2.1.2.1): FSB84_RS12090 (WP_130541253.1, 426 aa)
  (6R)-5,10-methylene-5,6,7,8-tetrahydrofolate + glycine + H2O = (6S)-5,6,7,8-tetrahydrofolate + L-serine
